Phosphonate and phosphinate metabolism in Hungatella effluvii (metagenomic species pangenome msp_0024)
Subsystem of Gut microbiome atlas model msp_0024, a genome-scale metabolic model of Hungatella effluvii (metagenomic species pangenome msp_0024). It holds 7 reactions.
The model file names no subsystems; reactions are grouped by the subsystem or pathway that their identifiers have in BiGG, VMH, KEGG or MetaCyc, so a group may be only a fragment of its pathway.

1. Phosphonoacetate phosphonohydrolase, EC 3.11.1.2
   H2O + Fosfonet => Phosphate + Acetate  (cytosol)

2. Phosphoenolpyruvate 2,3-phosphonomutase, EC 5.4.2.9
   Phosphoenolpyruvate => H+ + 3-Phosphonopyruvate  (cytosol)

3. 3-phosphonopyruvate carboxy-lyase, EC 4.1.1.82
   H+ + 3-Phosphonopyruvate => CO2 + Phosphonoacetaldehyde  (cytosol)

4. 2-Phosphonoacetaldehyde phosphonohydrolase, EC 3.11.1.1
   H2O + Phosphonoacetaldehyde => Phosphate + Acetaldehyde  (cytosol)

5. (2-Aminoethyl)phosphonate:pyruvate aminotransferase, EC 2.6.1.37
   Pyruvate + Ciliatine <=> L-Alanine + Phosphonoacetaldehyde  (cytosol)

6. CTP:choline-phosphate cytidylyltransferase, EC 2.7.7.15
   CTP + H+ + 2-Trimethylaminoethylphosphonate <=> PPi + CMP-2-trimethylaminoethylphosphonate  (cytosol)

7. acetyl-CoA:demethylphosphinothricin N-acetyltransferase, EC 2.3.1.-, 2.3.1.183
   Acetyl-CoA + Demethylphosphinothricin <=> CoA + N-Adpt  (cytosol)